Malonyl-CoA biosynthesis in Desulfofundulus australicus DSM 11792

Class: Lipid metabolism. Proteins placed by automatic annotation (unreviewed entries).

Sub-pathway: malonyl-CoA from acetyl-CoA
Step 1 of 1: biotin carboxylase (EC 6.3.4.14). Genes: SAMN02745218_02630 (A0A1M5CTY4)
  N(6)-biotinyl-L-lysyl-[protein] + hydrogencarbonate + ATP = N(6)-carboxybiotinyl-L-lysyl-[protein] + ADP + phosphate + H(+) [RHEA:13501]
Step 1 of 1: acetyl-CoA carboxytransferase (EC 2.1.3.15). Genes: accD (SAMN02745218_02233, A0A1M5BKV7), accA (SAMN02745218_02232, A0A1M5BLC3)
  N(6)-carboxybiotinyl-L-lysyl-[protein] + acetyl-CoA = N(6)-biotinyl-L-lysyl-[protein] + malonyl-CoA [RHEA:54728]
